L-phenylalanine degradation in Caballeronia glebae

Class: Amino-acid degradation. Proteins placed by automatic annotation (unreviewed entries).

Sub-pathway: acetoacetate and fumarate from L-phenylalanine
Step 4 of 6: homogentisate 1,2-dioxygenase (EC 1.13.11.5). Genes: hmgA (AWB82_04056, A0A158BHB6)
  homogentisate + O2 = 4-maleylacetoacetate + H(+) [RHEA:15449]

Not placed at a step:
Other members. Genes: AWB82_04055 (A0A158BGF4)
